# Nucleotide metabolism > purines > ribonucleotide (RN) anabolism > glycinamide RN synthetase (GARS)

Organism: Carpinus fangiana
Source: MapMan bin assignment (PLAZA 5.0)

Genes assigned to this bin (3):
- Cfa004480
- Cfa022594
- Cfa023437

Identifier: 6.1.1.2
Parent bin: Nucleotide metabolism > purines > ribonucleotide (RN) anabolism
